Amino acid metabolism > biosynthesis > glutamate family > glutamate-derived amino acids > proline > main pathway > pyrroline-5-carboxylate reductase
Vaccinium macrocarpon, MapMan bin assignment (PLAZA 5.0)

Identifier: 4.1.1.1.4.1.2
Parent bin: Amino acid metabolism > biosynthesis > glutamate family > glutamate-derived amino acids > proline > main pathway

Genes assigned to this bin (1):
- vmacro07822
